Pentose phosphate pathway in Lentilactobacillus kosonis

Class: Carbohydrate degradation. Proteins placed by automatic annotation (unreviewed entries).

Sub-pathway: D-ribulose 5-phosphate from D-glucose 6-phosphate (oxidative stage)
Step 3 of 3: phosphogluconate dehydrogenase (NADP(+)-dependent, decarboxylating) (EC 1.1.1.44). Genes: NBRC111893_1862 (A0A401FN32)
  6-phospho-D-gluconate + NADP(+) = D-ribulose 5-phosphate + CO2 + NADPH [RHEA:10116]

Not placed at a step:
Other members. Genes: NBRC111893_1860 (A0A401FMW9)
